Biosynthesis of various plant secondary metabolites - Candidatus Profftia tarda
KEGG pathway ptf00999
Organism: Candidatus Profftia tarda (Prokaryotes > Bacteria > Enterobacteria > Profftia)
The steps and any description are KEGG's general ones. This genome's genes are matched to them by orthology.
Only part of this genome's gene assignments is listed here.
Class: Metabolism > Biosynthesis of other secondary metabolites

[Reactions]
- L-Methionine => S-Adenosyl-L-methionine. Orthophosphate + Diphosphate + S-Adenosyl-L-methionine <=> ATP + L-Methionine + H2O (R00177, EC 2.5.1.6). Catalysed by S-adenosylmethionine synthetase: metK (PROFFT_A_00850).
- 3-Dehydroshikimate => 3,5-Dehydroshikimate. 3-Dehydroshikimate + NADP+ <=> 3,5-Dehydroshikimate + NADPH + H+ (R12885, EC 1.1.1.25). Catalysed by shikimate dehydrogenase: aroE (PROFFT_A_02090).
